Isopentenyl diphosphate biosynthesis via DXP pathway in Desulfosporosinus hippei DSM 8344

Class: Isoprenoid biosynthesis. Proteins placed by automatic annotation (unreviewed entries).

Sub-pathway: isopentenyl diphosphate from 1-deoxy-D-xylulose 5-phosphate
Step 1 of 6: 1-deoxy-D-xylulose-5-phosphate reductoisomerase (EC 1.1.1.267). Genes: dxr (SAMN05443529_1017, A0A1G7R955)
  2-C-methyl-D-erythritol 4-phosphate + NADP(+) = 1-deoxy-D-xylulose 5-phosphate + NADPH + H(+) [RHEA:13717]
Step 2 of 6: 2-C-methyl-D-erythritol 4-phosphate cytidylyltransferase (EC 2.7.7.60). Genes: ispD (SAMN05443529_11534, A0A1G8DGS1)
  2-C-methyl-D-erythritol 4-phosphate + CTP + H(+) = 4-CDP-2-C-methyl-D-erythritol + diphosphate [RHEA:13429]
Step 3 of 6: 4-(cytidine 5'-diphospho)-2-C-methyl-D-erythritol kinase (EC 2.7.1.148). Genes: ispE (SAMN05443529_10643, A0A1G7WX58)
  4-CDP-2-C-methyl-D-erythritol + ATP = 4-CDP-2-C-methyl-D-erythritol 2-phosphate + ADP + H(+) [RHEA:18437]
Step 4 of 6: 2-C-methyl-D-erythritol 2,4-cyclodiphosphate synthase (EC 4.6.1.12). Genes: ispF (SAMN05443529_11535, A0A1G8DGZ0)
  4-CDP-2-C-methyl-D-erythritol 2-phosphate = 2-C-methyl-D-erythritol 2,4-cyclic diphosphate + CMP [RHEA:23864]
Step 5 of 6: (E)-4-hydroxy-3-methylbut-2-enyl-diphosphate synthase (flavodoxin) (EC 1.17.7.3). Genes: ispG (SAMN05443529_1015, A0A1G7R8V6)
  (2E)-4-hydroxy-3-methylbut-2-enyl diphosphate + oxidized [flavodoxin] + H2O + 2 H(+) = 2-C-methyl-D-erythritol 2,4-cyclic diphosphate + reduced [flavodoxin] [RHEA:43604]
Step 6 of 6: 4-hydroxy-3-methylbut-2-enyl diphosphate reductase (EC 1.17.7.4). Genes: ispH (SAMN05443529_10937, A0A1G7Z841)
  isopentenyl diphosphate + 2 oxidized [2Fe-2S]-[ferredoxin] + H2O = (2E)-4-hydroxy-3-methylbut-2-enyl diphosphate + 2 reduced [2Fe-2S]-[ferredoxin] + 2 H(+) [RHEA:24488]
  dimethylallyl diphosphate + 2 oxidized [2Fe-2S]-[ferredoxin] + H2O = (2E)-4-hydroxy-3-methylbut-2-enyl diphosphate + 2 reduced [2Fe-2S]-[ferredoxin] + 2 H(+) [RHEA:24825]
